Ectoine biosynthesis in Sediminihaliea albiluteola

Class: Amine and polyamine biosynthesis. Proteins placed by automatic annotation (unreviewed entries).

Sub-pathway: L-ectoine from L-aspartate 4-semialdehyde
Step 1 of 3: diaminobutyrate--2-oxoglutarate transaminase (EC 2.6.1.76). Genes: ectB (H2508_05540, A0A7W2TVB1)
  L-2,4-diaminobutanoate + 2-oxoglutarate = L-aspartate 4-semialdehyde + L-glutamate [RHEA:11160]
Step 2 of 3: diaminobutyrate acetyltransferase (EC 2.3.1.178). Genes: ectA (H2508_05545, A0A7W2TVB7)
  L-2,4-diaminobutanoate + acetyl-CoA = (2S)-4-acetamido-2-aminobutanoate + CoA + H(+) [RHEA:16901]
Step 3 of 3: ectoine synthase (EC 4.2.1.108). Genes: ectC (H2508_05535, A0A7W2TV79)
  (2S)-4-acetamido-2-aminobutanoate = L-ectoine + H2O [RHEA:17281]
